MapMan bin: Protein biosynthesis > ribosome biogenesis > small ribosomal subunit (SSU) > SSU proteome > component RPS4
Species: Zostera marina
Database: MapMan bin assignment (PLAZA 5.0)
Identifier: 17.1.3.1.5
Parent bin: Protein biosynthesis > ribosome biogenesis > small ribosomal subunit (SSU) > SSU proteome

Genes assigned to this bin (2):
- Zosma06g21530
- Zosma03g18480
